A KEGG organism pathway
Organism: Hymenobacter aerilatus (Prokaryotes > Bacteria > Bacteroidota > Hymenobacter)
Projected from a reference pathway through KEGG orthologs, so not all of it need apply to this organism.

[Genes]
* MUN82_00300: OmpA family protein [K02557]
* MUN82_08320: OmpA family protein [K02557]
* MUN82_07745: sigma-70 family RNA polymerase sigma factor [K03086]
* rpoN (MUN82_17480): RNA polymerase factor sigma-54 [K03092]

Name of this pathway: Flagellar assembly - Hymenobacter aerilatus
KEGG pathway haei02040
Class: Cellular Processes > Cell motility
